Organism: Brachypteracias leptosomus. Proteins placed by automatic annotation (unreviewed entries).

Other members. Genes: Bhmt (BRALEP_R06997, A0A7L2VLC5)

Pathway: L-methionine biosynthesis via de novo pathway (amino-acid biosynthesis) in Brachypteracias leptosomus.
